A KEGG organism pathway
Organism: Asparagus officinalis (garden asparagus) (Eukaryotes > Plants > Monocots > Asparagus family)
The steps and any description are KEGG's general ones. This genome's genes are matched to them by orthology.
Only part of this genome's gene assignments is listed here.

Reactions:
* trans,trans-Farnesyl diphosphate => Presqualene diphosphate. 2 trans,trans-Farnesyl diphosphate <=> Diphosphate + Presqualene diphosphate (R00702, EC 2.5.1.21). Catalysed by farnesyl-diphosphate farnesyltransferase: 109833377.
* Presqualene diphosphate => Squalene. Presqualene diphosphate + NADPH + H+ <=> Diphosphate + Squalene + NADP+ (R02872, EC 2.5.1.21). Catalysed by farnesyl-diphosphate farnesyltransferase: 109833377.
* Squalene => (S)-2,3-Epoxysqualene. Squalene + Oxygen + [Reduced NADPH---hemoprotein reductase] <=> (S)-2,3-Epoxysqualene + [Oxidized NADPH---hemoprotein reductase] + H2O (R02874, EC 1.14.14.17). Catalysed by squalene monooxygenase: 109833188, 109834286, 109844344.
* trans,trans-Farnesyl diphosphate => (-)-Germacrene D. trans,trans-Farnesyl diphosphate <=> (-)-Germacrene D + Diphosphate (R07648, EC 4.2.3.75). Catalysed by (-)-germacrene D synthase: 109837481.
* trans,trans-Farnesyl diphosphate => Nerolidol. trans,trans-Farnesyl diphosphate + H2O <=> Nerolidol + Diphosphate (R08374, EC 4.2.3.48). Catalysed by (3S,6E)-nerolidol synthase: 109820753.
* (2E,6E)-Farnesol => 2-trans,6-trans-Farnesal. (2E,6E)-Farnesol + NAD+ <=> 2-trans,6-trans-Farnesal + NADH + H+ (R10412, EC 1.1.1.354). Catalysed by NAD+-dependent farnesol dehydrogenase: 109848345.

The pathway described above: Sesquiterpenoid and triterpenoid biosynthesis - Asparagus officinalis (garden asparagus)
KEGG pathway aof00909
Class: Metabolism > Metabolism of terpenoids and polyketides

Sesquiterpenoids (C15 terpenoids) are a group of terpenoids consisting of three isoprene units. They are derive from farnesyl diphosphate (FPP) and can be cyclized to produce various skeletal structures. Sesquiterpenoid biosynthesis begins with the loss of diphosphate from FPP under the action of sesquiterpene synthesis enzymes, generating an allylic cation that is highly susceptible to intramolecular attacks. Cyclization of the farnesyl cation may take place onto either of the remaining double bonds with the result that 6-, 10-, or 11-membered rings may be formed. Many sesquiterpenoids have been isolated from plants, fungi, marine organisms, and Streptomyces species. This map shows a few examples of acyclic and cyclic sesquiterpenoids.
